HL.SW.v1.0.G040312 targets
Humulus lupulus, PlantRegMap

Method: promoter scan with the factor's binding motif, no further support

Genes with the motif in their promoter (665):
HL.SW.v1.0.G000020, HL.SW.v1.0.G000106, HL.SW.v1.0.G000141, HL.SW.v1.0.G000155, HL.SW.v1.0.G000362, HL.SW.v1.0.G000474, HL.SW.v1.0.G000568, HL.SW.v1.0.G000569, HL.SW.v1.0.G000670, HL.SW.v1.0.G000872, HL.SW.v1.0.G000928, HL.SW.v1.0.G000940, HL.SW.v1.0.G001016, HL.SW.v1.0.G001057, HL.SW.v1.0.G001140, HL.SW.v1.0.G001150, HL.SW.v1.0.G001251, HL.SW.v1.0.G001331, HL.SW.v1.0.G001443, HL.SW.v1.0.G001640, HL.SW.v1.0.G001727, HL.SW.v1.0.G001746, HL.SW.v1.0.G001831, HL.SW.v1.0.G001854, HL.SW.v1.0.G001858,
HL.SW.v1.0.G001913, HL.SW.v1.0.G001979, HL.SW.v1.0.G001999, HL.SW.v1.0.G002031, HL.SW.v1.0.G002129, HL.SW.v1.0.G002132, HL.SW.v1.0.G002180, HL.SW.v1.0.G002352, HL.SW.v1.0.G002391, HL.SW.v1.0.G002416, HL.SW.v1.0.G002437, HL.SW.v1.0.G002520, HL.SW.v1.0.G002521, HL.SW.v1.0.G002538, HL.SW.v1.0.G002556, HL.SW.v1.0.G002629, HL.SW.v1.0.G002671, HL.SW.v1.0.G002808, HL.SW.v1.0.G002878, HL.SW.v1.0.G002879, HL.SW.v1.0.G003030, HL.SW.v1.0.G003234, HL.SW.v1.0.G003245, HL.SW.v1.0.G003402, HL.SW.v1.0.G003450,
HL.SW.v1.0.G003522, HL.SW.v1.0.G003575, HL.SW.v1.0.G003623, HL.SW.v1.0.G003624, HL.SW.v1.0.G003643, HL.SW.v1.0.G003702, HL.SW.v1.0.G003768, HL.SW.v1.0.G003890, HL.SW.v1.0.G003935, HL.SW.v1.0.G003963, HL.SW.v1.0.G004081, HL.SW.v1.0.G004184, HL.SW.v1.0.G004210, HL.SW.v1.0.G004246, HL.SW.v1.0.G004451, HL.SW.v1.0.G004460, HL.SW.v1.0.G004504, HL.SW.v1.0.G004597, HL.SW.v1.0.G004727, HL.SW.v1.0.G004785, HL.SW.v1.0.G004796, HL.SW.v1.0.G004834, HL.SW.v1.0.G005069, HL.SW.v1.0.G005137, HL.SW.v1.0.G005183,
HL.SW.v1.0.G005465, HL.SW.v1.0.G005605, HL.SW.v1.0.G005653, HL.SW.v1.0.G005672, HL.SW.v1.0.G005865, HL.SW.v1.0.G006067, HL.SW.v1.0.G006117, HL.SW.v1.0.G006126, HL.SW.v1.0.G006149, HL.SW.v1.0.G006317, HL.SW.v1.0.G006371, HL.SW.v1.0.G006512, HL.SW.v1.0.G006527, HL.SW.v1.0.G006587, HL.SW.v1.0.G006757, HL.SW.v1.0.G006839, HL.SW.v1.0.G006870, HL.SW.v1.0.G006872, HL.SW.v1.0.G006880, HL.SW.v1.0.G006944, HL.SW.v1.0.G007020, HL.SW.v1.0.G007140, HL.SW.v1.0.G007186, HL.SW.v1.0.G007307, HL.SW.v1.0.G007328,
HL.SW.v1.0.G007451, HL.SW.v1.0.G007454, HL.SW.v1.0.G007474, HL.SW.v1.0.G007612, HL.SW.v1.0.G007630, HL.SW.v1.0.G007718, HL.SW.v1.0.G007929, HL.SW.v1.0.G008024, HL.SW.v1.0.G008028, HL.SW.v1.0.G008194, HL.SW.v1.0.G008202, HL.SW.v1.0.G008250, HL.SW.v1.0.G008253, HL.SW.v1.0.G008435, HL.SW.v1.0.G008736, HL.SW.v1.0.G008763, HL.SW.v1.0.G008804, HL.SW.v1.0.G008867, HL.SW.v1.0.G008941, HL.SW.v1.0.G008983, HL.SW.v1.0.G008985, HL.SW.v1.0.G009262, HL.SW.v1.0.G009263, HL.SW.v1.0.G009372, HL.SW.v1.0.G009439,
HL.SW.v1.0.G009460, HL.SW.v1.0.G009506, HL.SW.v1.0.G009551, HL.SW.v1.0.G009712, HL.SW.v1.0.G009860, HL.SW.v1.0.G009884, HL.SW.v1.0.G009908, HL.SW.v1.0.G009921, HL.SW.v1.0.G009929, HL.SW.v1.0.G010099, HL.SW.v1.0.G010106, HL.SW.v1.0.G010108, HL.SW.v1.0.G010141, HL.SW.v1.0.G010196, HL.SW.v1.0.G010307, HL.SW.v1.0.G010408, HL.SW.v1.0.G010615, HL.SW.v1.0.G010653, HL.SW.v1.0.G010671, HL.SW.v1.0.G010704, HL.SW.v1.0.G010728, HL.SW.v1.0.G010840, HL.SW.v1.0.G010860, HL.SW.v1.0.G010894, HL.SW.v1.0.G011031,
HL.SW.v1.0.G011063, HL.SW.v1.0.G011142, HL.SW.v1.0.G011220, HL.SW.v1.0.G011225, HL.SW.v1.0.G011315, HL.SW.v1.0.G011496, HL.SW.v1.0.G011523, HL.SW.v1.0.G011604, HL.SW.v1.0.G011725, HL.SW.v1.0.G011862, HL.SW.v1.0.G011915, HL.SW.v1.0.G011960, HL.SW.v1.0.G011995, HL.SW.v1.0.G012044, HL.SW.v1.0.G012045, HL.SW.v1.0.G012138, HL.SW.v1.0.G012223, HL.SW.v1.0.G012257, HL.SW.v1.0.G012283, HL.SW.v1.0.G012305, HL.SW.v1.0.G012358, HL.SW.v1.0.G012387, HL.SW.v1.0.G012527, HL.SW.v1.0.G012548, HL.SW.v1.0.G012592,
HL.SW.v1.0.G012601, HL.SW.v1.0.G012734, HL.SW.v1.0.G013070, HL.SW.v1.0.G013110, HL.SW.v1.0.G013114, HL.SW.v1.0.G013187, HL.SW.v1.0.G013232, HL.SW.v1.0.G013259, HL.SW.v1.0.G013313, HL.SW.v1.0.G013422, HL.SW.v1.0.G013431, HL.SW.v1.0.G013517, HL.SW.v1.0.G013582, HL.SW.v1.0.G013584, HL.SW.v1.0.G013642, HL.SW.v1.0.G013943, HL.SW.v1.0.G013944, HL.SW.v1.0.G013955, HL.SW.v1.0.G013962, HL.SW.v1.0.G013963, HL.SW.v1.0.G013976, HL.SW.v1.0.G013980, HL.SW.v1.0.G014025, HL.SW.v1.0.G014026, HL.SW.v1.0.G014043,
HL.SW.v1.0.G014172, HL.SW.v1.0.G014210, HL.SW.v1.0.G014215, HL.SW.v1.0.G014219, HL.SW.v1.0.G014371, HL.SW.v1.0.G014389, HL.SW.v1.0.G014397, HL.SW.v1.0.G014398, HL.SW.v1.0.G014420, HL.SW.v1.0.G014694, HL.SW.v1.0.G014847, HL.SW.v1.0.G014930, HL.SW.v1.0.G015134, HL.SW.v1.0.G015166, HL.SW.v1.0.G015199, HL.SW.v1.0.G015327, HL.SW.v1.0.G015369, HL.SW.v1.0.G015381, HL.SW.v1.0.G015387, HL.SW.v1.0.G015393, HL.SW.v1.0.G015453, HL.SW.v1.0.G015807, HL.SW.v1.0.G015828, HL.SW.v1.0.G015974, HL.SW.v1.0.G015983,
HL.SW.v1.0.G016438, HL.SW.v1.0.G016534, HL.SW.v1.0.G016579, HL.SW.v1.0.G016737, HL.SW.v1.0.G016790, HL.SW.v1.0.G016876, HL.SW.v1.0.G016931, HL.SW.v1.0.G017070, HL.SW.v1.0.G017096, HL.SW.v1.0.G017103, HL.SW.v1.0.G017221, HL.SW.v1.0.G017340, HL.SW.v1.0.G017482, HL.SW.v1.0.G017497, HL.SW.v1.0.G017552, HL.SW.v1.0.G017602, HL.SW.v1.0.G017630, HL.SW.v1.0.G017686, HL.SW.v1.0.G017703, HL.SW.v1.0.G017726, HL.SW.v1.0.G017778, HL.SW.v1.0.G017944, HL.SW.v1.0.G017953, HL.SW.v1.0.G017998, HL.SW.v1.0.G018039,
HL.SW.v1.0.G018095, HL.SW.v1.0.G018118, HL.SW.v1.0.G018142, HL.SW.v1.0.G018149, HL.SW.v1.0.G018216, HL.SW.v1.0.G018224, HL.SW.v1.0.G018226, HL.SW.v1.0.G018283, HL.SW.v1.0.G018344, HL.SW.v1.0.G018370, HL.SW.v1.0.G018404, HL.SW.v1.0.G018414, HL.SW.v1.0.G018486, HL.SW.v1.0.G018560, HL.SW.v1.0.G018593, HL.SW.v1.0.G018974, HL.SW.v1.0.G018991, HL.SW.v1.0.G019036, HL.SW.v1.0.G019065, HL.SW.v1.0.G019137, HL.SW.v1.0.G019153, HL.SW.v1.0.G019189, HL.SW.v1.0.G019486, HL.SW.v1.0.G019829, HL.SW.v1.0.G019861,
HL.SW.v1.0.G019932, HL.SW.v1.0.G019934, HL.SW.v1.0.G020029, HL.SW.v1.0.G020057, HL.SW.v1.0.G020145, HL.SW.v1.0.G020255, HL.SW.v1.0.G020258, HL.SW.v1.0.G020413, HL.SW.v1.0.G020419, HL.SW.v1.0.G020465, HL.SW.v1.0.G020474, HL.SW.v1.0.G020551, HL.SW.v1.0.G020604, HL.SW.v1.0.G020657, HL.SW.v1.0.G020701, HL.SW.v1.0.G020816, HL.SW.v1.0.G020963, HL.SW.v1.0.G021066, HL.SW.v1.0.G021092, HL.SW.v1.0.G021148, HL.SW.v1.0.G021252, HL.SW.v1.0.G021346, HL.SW.v1.0.G021347, HL.SW.v1.0.G021396, HL.SW.v1.0.G021409,
HL.SW.v1.0.G021432, HL.SW.v1.0.G021667, HL.SW.v1.0.G021708, HL.SW.v1.0.G021715, HL.SW.v1.0.G021790, HL.SW.v1.0.G021870, HL.SW.v1.0.G021877, HL.SW.v1.0.G021960, HL.SW.v1.0.G022061, HL.SW.v1.0.G022088, HL.SW.v1.0.G022113, HL.SW.v1.0.G022120, HL.SW.v1.0.G022142, HL.SW.v1.0.G022289, HL.SW.v1.0.G022308, HL.SW.v1.0.G022354, HL.SW.v1.0.G022568, HL.SW.v1.0.G022778, HL.SW.v1.0.G022824, HL.SW.v1.0.G022839, HL.SW.v1.0.G022980, HL.SW.v1.0.G022991, HL.SW.v1.0.G022995, HL.SW.v1.0.G023007, HL.SW.v1.0.G023150,
HL.SW.v1.0.G023196, HL.SW.v1.0.G023349, HL.SW.v1.0.G023417, HL.SW.v1.0.G023799, HL.SW.v1.0.G023837, HL.SW.v1.0.G023843, HL.SW.v1.0.G023870, HL.SW.v1.0.G023907, HL.SW.v1.0.G023943, HL.SW.v1.0.G023996, HL.SW.v1.0.G024061, HL.SW.v1.0.G024085, HL.SW.v1.0.G024168, HL.SW.v1.0.G024196, HL.SW.v1.0.G024271, HL.SW.v1.0.G024717, HL.SW.v1.0.G024831, HL.SW.v1.0.G024842, HL.SW.v1.0.G024894, HL.SW.v1.0.G025135, HL.SW.v1.0.G025147, HL.SW.v1.0.G025276, HL.SW.v1.0.G025289, HL.SW.v1.0.G025355, HL.SW.v1.0.G025430,
HL.SW.v1.0.G025450, HL.SW.v1.0.G025486, HL.SW.v1.0.G025494, HL.SW.v1.0.G025932, HL.SW.v1.0.G025939, HL.SW.v1.0.G025983, HL.SW.v1.0.G026028, HL.SW.v1.0.G026179, HL.SW.v1.0.G026267, HL.SW.v1.0.G026387, HL.SW.v1.0.G026489, HL.SW.v1.0.G026494, HL.SW.v1.0.G026545, HL.SW.v1.0.G026568, HL.SW.v1.0.G026615, HL.SW.v1.0.G026863, HL.SW.v1.0.G026935, HL.SW.v1.0.G027036, HL.SW.v1.0.G027089, HL.SW.v1.0.G027244, HL.SW.v1.0.G027369, HL.SW.v1.0.G027433, HL.SW.v1.0.G027500, HL.SW.v1.0.G027541, HL.SW.v1.0.G027609,
HL.SW.v1.0.G027653, HL.SW.v1.0.G027991, HL.SW.v1.0.G028021, HL.SW.v1.0.G028045, HL.SW.v1.0.G028072, HL.SW.v1.0.G028082, HL.SW.v1.0.G028107, HL.SW.v1.0.G028163, HL.SW.v1.0.G028325, HL.SW.v1.0.G028346, HL.SW.v1.0.G028511, HL.SW.v1.0.G028654, HL.SW.v1.0.G028664, HL.SW.v1.0.G028684, HL.SW.v1.0.G028686, HL.SW.v1.0.G028800, HL.SW.v1.0.G028874, HL.SW.v1.0.G028911, HL.SW.v1.0.G028917, HL.SW.v1.0.G028962, HL.SW.v1.0.G029414, HL.SW.v1.0.G029571, HL.SW.v1.0.G029593, HL.SW.v1.0.G029714, HL.SW.v1.0.G029777,
HL.SW.v1.0.G029796, HL.SW.v1.0.G029887, HL.SW.v1.0.G030000, HL.SW.v1.0.G030033, HL.SW.v1.0.G030130, HL.SW.v1.0.G030163, HL.SW.v1.0.G030178, HL.SW.v1.0.G030289, HL.SW.v1.0.G030346, HL.SW.v1.0.G030360, HL.SW.v1.0.G030388, HL.SW.v1.0.G030393, HL.SW.v1.0.G030487, HL.SW.v1.0.G030524, HL.SW.v1.0.G030774, HL.SW.v1.0.G030782, HL.SW.v1.0.G030820, HL.SW.v1.0.G030977, HL.SW.v1.0.G031208, HL.SW.v1.0.G031282, HL.SW.v1.0.G031355, HL.SW.v1.0.G031487, HL.SW.v1.0.G031493, HL.SW.v1.0.G031600, HL.SW.v1.0.G031656,
HL.SW.v1.0.G031661, HL.SW.v1.0.G031662, HL.SW.v1.0.G031708, HL.SW.v1.0.G031769, HL.SW.v1.0.G031787, HL.SW.v1.0.G031869, HL.SW.v1.0.G031963, HL.SW.v1.0.G032092, HL.SW.v1.0.G032141, HL.SW.v1.0.G032164, HL.SW.v1.0.G032222, HL.SW.v1.0.G032263, HL.SW.v1.0.G032348, HL.SW.v1.0.G032371, HL.SW.v1.0.G032419, HL.SW.v1.0.G032527, HL.SW.v1.0.G032590, HL.SW.v1.0.G032653, HL.SW.v1.0.G032668, HL.SW.v1.0.G032670, HL.SW.v1.0.G032709, HL.SW.v1.0.G032756, HL.SW.v1.0.G032774, HL.SW.v1.0.G032848, HL.SW.v1.0.G032870,
HL.SW.v1.0.G032885, HL.SW.v1.0.G033029, HL.SW.v1.0.G033136, HL.SW.v1.0.G033198, HL.SW.v1.0.G033210, HL.SW.v1.0.G033216, HL.SW.v1.0.G033263, HL.SW.v1.0.G033298, HL.SW.v1.0.G033344, HL.SW.v1.0.G033345, HL.SW.v1.0.G033488, HL.SW.v1.0.G033495, HL.SW.v1.0.G033609, HL.SW.v1.0.G033696, HL.SW.v1.0.G033770, HL.SW.v1.0.G033892, HL.SW.v1.0.G033948, HL.SW.v1.0.G034145, HL.SW.v1.0.G034177, HL.SW.v1.0.G034259, HL.SW.v1.0.G034275, HL.SW.v1.0.G034295, HL.SW.v1.0.G034388, HL.SW.v1.0.G034628, HL.SW.v1.0.G034674,
HL.SW.v1.0.G034747, HL.SW.v1.0.G034794, HL.SW.v1.0.G034815, HL.SW.v1.0.G034970, HL.SW.v1.0.G034991, HL.SW.v1.0.G035064, HL.SW.v1.0.G035072, HL.SW.v1.0.G035199, HL.SW.v1.0.G035283, HL.SW.v1.0.G035292, HL.SW.v1.0.G035364, HL.SW.v1.0.G035536, HL.SW.v1.0.G035619, HL.SW.v1.0.G035650, HL.SW.v1.0.G035653, HL.SW.v1.0.G035679, HL.SW.v1.0.G035693, HL.SW.v1.0.G035746, HL.SW.v1.0.G035783, HL.SW.v1.0.G035801, HL.SW.v1.0.G035844, HL.SW.v1.0.G035858, HL.SW.v1.0.G035889, HL.SW.v1.0.G035931, HL.SW.v1.0.G035968,
HL.SW.v1.0.G036010, HL.SW.v1.0.G036013, HL.SW.v1.0.G036015, HL.SW.v1.0.G036026, HL.SW.v1.0.G036034, HL.SW.v1.0.G036042, HL.SW.v1.0.G036077, HL.SW.v1.0.G036105, HL.SW.v1.0.G036147, HL.SW.v1.0.G036169, HL.SW.v1.0.G036256, HL.SW.v1.0.G036403, HL.SW.v1.0.G036529, HL.SW.v1.0.G036531, HL.SW.v1.0.G036561, HL.SW.v1.0.G036587, HL.SW.v1.0.G036616, HL.SW.v1.0.G036621, HL.SW.v1.0.G036692, HL.SW.v1.0.G036740, HL.SW.v1.0.G036764, HL.SW.v1.0.G036879, HL.SW.v1.0.G036935, HL.SW.v1.0.G036939, HL.SW.v1.0.G036945,
HL.SW.v1.0.G036956, HL.SW.v1.0.G037038, HL.SW.v1.0.G037050, HL.SW.v1.0.G037099, HL.SW.v1.0.G037345, HL.SW.v1.0.G037425, HL.SW.v1.0.G037525, HL.SW.v1.0.G037725, HL.SW.v1.0.G037726, HL.SW.v1.0.G037742, HL.SW.v1.0.G037819, HL.SW.v1.0.G037894, HL.SW.v1.0.G037895, HL.SW.v1.0.G037938, HL.SW.v1.0.G038030, HL.SW.v1.0.G038264, HL.SW.v1.0.G038275, HL.SW.v1.0.G038321, HL.SW.v1.0.G038359, HL.SW.v1.0.G038401, HL.SW.v1.0.G038490, HL.SW.v1.0.G038506, HL.SW.v1.0.G038526, HL.SW.v1.0.G038589, HL.SW.v1.0.G038599,
HL.SW.v1.0.G038609, HL.SW.v1.0.G038672, HL.SW.v1.0.G038845, HL.SW.v1.0.G038847, HL.SW.v1.0.G038934, HL.SW.v1.0.G038996, HL.SW.v1.0.G039027, HL.SW.v1.0.G039088, HL.SW.v1.0.G039167, HL.SW.v1.0.G039218, HL.SW.v1.0.G039232, HL.SW.v1.0.G039238, HL.SW.v1.0.G039310, HL.SW.v1.0.G039447, HL.SW.v1.0.G039670, HL.SW.v1.0.G039706, HL.SW.v1.0.G039711, HL.SW.v1.0.G039772, HL.SW.v1.0.G039776, HL.SW.v1.0.G039853, HL.SW.v1.0.G039861, HL.SW.v1.0.G039934, HL.SW.v1.0.G039987, HL.SW.v1.0.G040019, HL.SW.v1.0.G040067,
HL.SW.v1.0.G040141, HL.SW.v1.0.G040334, HL.SW.v1.0.G040418, HL.SW.v1.0.G040424, HL.SW.v1.0.G040564, HL.SW.v1.0.G040701, HL.SW.v1.0.G040769, HL.SW.v1.0.G040780, HL.SW.v1.0.G040814, HL.SW.v1.0.G040817, HL.SW.v1.0.G040823, HL.SW.v1.0.G040975, HL.SW.v1.0.G041000, HL.SW.v1.0.G041037, HL.SW.v1.0.G041050, HL.SW.v1.0.G041188, HL.SW.v1.0.G041305, HL.SW.v1.0.G041487, HL.SW.v1.0.G041524, HL.SW.v1.0.G041668, HL.SW.v1.0.G041790, HL.SW.v1.0.G041807, HL.SW.v1.0.G041972, HL.SW.v1.0.G042146, HL.SW.v1.0.G042174,
HL.SW.v1.0.G042337, HL.SW.v1.0.G042445, HL.SW.v1.0.G042460, HL.SW.v1.0.G042461, HL.SW.v1.0.G042548, HL.SW.v1.0.G042778, HL.SW.v1.0.G042785, HL.SW.v1.0.G042946, HL.SW.v1.0.G042947, HL.SW.v1.0.G042949, HL.SW.v1.0.G042968, HL.SW.v1.0.G043054, HL.SW.v1.0.G043109, HL.SW.v1.0.G043114, HL.SW.v1.0.G043130, HL.SW.v1.0.G043225, HL.SW.v1.0.G043357, HL.SW.v1.0.G043403, HL.SW.v1.0.G043413, HL.SW.v1.0.G043450, HL.SW.v1.0.G043604, HL.SW.v1.0.G043702, HL.SW.v1.0.G043778, HL.SW.v1.0.G043865, HL.SW.v1.0.G043885,
HL.SW.v1.0.G043965, HL.SW.v1.0.G044109, HL.SW.v1.0.G044112, HL.SW.v1.0.G044117, HL.SW.v1.0.G044233, HL.SW.v1.0.G044245, HL.SW.v1.0.G044299, HL.SW.v1.0.G044389, HL.SW.v1.0.G044406, HL.SW.v1.0.G044490, HL.SW.v1.0.G044505, HL.SW.v1.0.G044636, HL.SW.v1.0.G044663, HL.SW.v1.0.G044713, HL.SW.v1.0.G044772, HL.SW.v1.0.G044888, HL.SW.v1.0.G044897, HL.SW.v1.0.G044921, HL.SW.v1.0.G044932, HL.SW.v1.0.G044954, HL.SW.v1.0.G045215, HL.SW.v1.0.G045319, HL.SW.v1.0.G045390, HL.SW.v1.0.G045510, HL.SW.v1.0.G045551,
HL.SW.v1.0.G045554, HL.SW.v1.0.G045844, HL.SW.v1.0.G045878, HL.SW.v1.0.G045883, HL.SW.v1.0.G046060, HL.SW.v1.0.G046105, HL.SW.v1.0.G046205, HL.SW.v1.0.G046271, HL.SW.v1.0.G046305, HL.SW.v1.0.G046398, HL.SW.v1.0.G046435, HL.SW.v1.0.G046472, HL.SW.v1.0.G046524, HL.SW.v1.0.G046528, HL.SW.v1.0.G046712
